Isomerases: racemases and epimerases (EC 5.1) in the metabolic network rhea_CRYNJ of Cryptococcus neoformans var. neoformans serotype D (strain JEC21 / ATCC MYA-565) (Filobasidiella neoformans)

- NAD(P)H-hydrate epimerase: (6S)-NADHX <=> (6R)-NADHX [generic compartment 1]. Genes: CND00610. EC 5.1.99.6
- NAD(P)H-hydrate epimerase: (6S)-NADPHX <=> (6R)-NADPHX [generic compartment 1]. Genes: CND00610. EC 5.1.99.6
